A KEGG organism pathway
Organism: Metapseudomonas otitidis (Prokaryotes > Bacteria > other Gammaproteobacteria > Metapseudomonas)
Projected from a reference pathway through KEGG orthologs, so not all of it need apply to this organism.

Reactions:
- 3-Oxo-OPC8-CoA => OPC6-CoA. OPC6-CoA + Acetyl-CoA <=> CoA + 3-Oxo-OPC8-CoA (R07891, EC 2.3.1.16). Catalysed by acetyl-CoA acyltransferase: fadA (PtoMrB4_17270), PtoMrB4_40880.
- 3-Oxo-OPC6-CoA => OPC4-CoA. OPC4-CoA + Acetyl-CoA <=> CoA + 3-Oxo-OPC6-CoA (R07895, EC 2.3.1.16). Catalysed by acetyl-CoA acyltransferase: fadA, PtoMrB4_40880.
- 3-Oxo-OPC4-CoA => (+)-7-Isojasmonic acid CoA. (+)-7-Isojasmonic acid CoA + Acetyl-CoA <=> CoA + 3-Oxo-OPC4-CoA (R07899, EC 2.3.1.16). Catalysed by acetyl-CoA acyltransferase: fadA, PtoMrB4_40880.

The pathway described above: alpha-Linolenic acid metabolism - Metapseudomonas otitidis
KEGG pathway poj00592
Class: Metabolism > Lipid metabolism
